Clusters of the STRING functional association network
Organism: Malus domestica
Each line gives the genes, then the name.

DVH24_029589, DVH24_039911, DVH24_002316, DVH24_003522, DVH24_014382, DVH24_016174, DVH24_021701, DVH24_002587, DVH24_018309, DVH24_023299, DVH24_005446 -> Mixed, incl. FERM domain, and Calcium-binding protein KIC/PBP1/KRP1
DVH24_029589, DVH24_003522, DVH24_014382, DVH24_016174, DVH24_018309, DVH24_005446 -> FERM domain, and Calcium-binding protein KIC/PBP1/KRP1
DVH24_027644, DVH24_004448, DVH24_014394, DVH24_011942, DVH24_026004 -> DIE2/ALG10 family, and Ras of Complex, Roc, domain of DAPkinase
DVH24_012673, DVH24_009270, DVH24_017518, DVH24_042601, DVH24_011769 -> Mixed, incl. rRNA small subunit methyltransferase G, and Alpha tubulin
DVH24_037075, DVH24_031936, DVH24_016106, DVH24_017670, DVH24_039097 -> PLD-regulated protein1-like, and Protein of unknown function (DUF642)
DVH24_030912, DVH24_042770, DVH24_022199, DVH24_021847, DVH24_031937, DVH24_035337, DVH24_020464, DVH24_009061, DVH24_035704, DVH24_036005, DVH24_010807 -> Mixed, incl. Regulation of nitric oxide metabolic process, and YchF, N-terminal
DVH24_022199, DVH24_035337, DVH24_020464, DVH24_009061, DVH24_036005, DVH24_010807 -> Protein of unknown function (DUF933), and Regulation of nitric oxide metabolic process
DVH24_007253, DVH24_015433, DVH24_029389, DVH24_019526, DVH24_039451, DVH24_039232, DVH24_040622, DVH24_036636, DVH24_005783, DVH24_005654, DVH24_033405, DVH24_013780, DVH24_039103, DVH24_002821, DVH24_038975, DVH24_038976, DVH24_025768, DVH24_034073 -> Mixed, incl. aminoacyl-tRNA hydrolase activity, and MIRO domain
DVH24_007253, DVH24_015433, DVH24_040622, DVH24_036636, DVH24_005783, DVH24_005654, DVH24_039103, DVH24_002821, DVH24_038975, DVH24_038976 -> Mixed, incl. MIRO domain, and P21-Rho-binding domain
DVH24_036636, DVH24_005654, DVH24_039103, DVH24_002821, DVH24_038975 -> MIRO domain, and P21-Rho-binding domain
DVH24_029389, DVH24_039232, DVH24_033405, DVH24_025768, DVH24_034073 -> Protein of unknown function DUF1005, and Pyridoxamine-phosphate oxidase activity
DVH24_030852, DVH24_030853, DVH24_025439, DVH24_019076, DVH24_019596, DVH24_041335, DVH24_041336, DVH24_041340, DVH24_036758, DVH24_027113, DVH24_002548, DVH24_041705, DVH24_013995, DVH24_015325, DVH24_038957, DVH24_022549 -> Mixed, incl. Bet v I type allergen, and Villin headpiece
DVH24_025439, DVH24_019596, DVH24_041336, DVH24_036758, DVH24_022549 -> Villin headpiece, and Bet v I type allergen
DVH24_030852, DVH24_030853, DVH24_019076, DVH24_027113, DVH24_041705 -> Peroxidase, active site, and Gnk2-homologous domain superfamily
DVH24_028111, DVH24_031090, DVH24_018794, DVH24_018947, DVH24_018948, DVH24_016332, DVH24_012996, DVH24_021225, DVH24_023654, DVH24_019923, DVH24_002216, DVH24_001870, DVH24_002213, DVH24_040398, DVH24_032842, DVH24_028772, DVH24_032634, DVH24_035145, DVH24_020537, DVH24_042599, DVH24_013892, DVH24_009630, DVH24_008999, DVH24_010134, DVH24_010583, DVH24_007863, DVH24_008998, DVH24_010121, DVH24_010132, DVH24_009105, DVH24_010127, DVH24_000971, DVH24_002658, DVH24_000958, DVH24_000926, DVH24_038983, DVH24_038668, DVH24_038669 -> Mixed, incl. Clathrin vesicle coat, and LDL clearance
DVH24_028111, DVH24_031090, DVH24_018794, DVH24_018947, DVH24_018948, DVH24_016332, DVH24_012996, DVH24_021225, DVH24_023654, DVH24_019923, DVH24_002216, DVH24_001870, DVH24_002213, DVH24_040398, DVH24_032842, DVH24_028772, DVH24_032634, DVH24_035145, DVH24_013892, DVH24_009630, DVH24_008999, DVH24_010583, DVH24_008998, DVH24_010121, DVH24_010132, DVH24_009105, DVH24_010127, DVH24_002658, DVH24_000958, DVH24_000926, DVH24_038983, DVH24_038668, DVH24_038669 -> Mixed, incl. Clathrin vesicle coat, and LDL clearance
DVH24_031090, DVH24_018794, DVH24_018947, DVH24_018948, DVH24_016332, DVH24_012996, DVH24_023654, DVH24_019923, DVH24_002216, DVH24_002213, DVH24_028772, DVH24_032634, DVH24_035145, DVH24_013892, DVH24_009630, DVH24_008999, DVH24_010583, DVH24_008998, DVH24_010121, DVH24_010132, DVH24_009105, DVH24_002658, DVH24_000958, DVH24_000926, DVH24_038983, DVH24_038668, DVH24_038669 -> Mixed, incl. LDL clearance, and NECAP, PHear domain
DVH24_031090, DVH24_018794, DVH24_018947, DVH24_018948, DVH24_016332, DVH24_012996, DVH24_023654, DVH24_019923, DVH24_002216, DVH24_002213, DVH24_028772, DVH24_032634, DVH24_035145, DVH24_013892, DVH24_008999, DVH24_010583, DVH24_008998, DVH24_010121, DVH24_009105, DVH24_002658, DVH24_000926, DVH24_038983 -> Mixed, incl. LDL clearance, and NECAP, PHear domain
DVH24_031090, DVH24_018794, DVH24_018947, DVH24_018948, DVH24_012996, DVH24_023654, DVH24_019923, DVH24_002216, DVH24_002213, DVH24_028772, DVH24_035145, DVH24_013892, DVH24_008999, DVH24_010583, DVH24_008998, DVH24_038983 -> LDL clearance, and NECAP, PHear domain
DVH24_018794, DVH24_018948, DVH24_012996, DVH24_023654, DVH24_019923, DVH24_002216, DVH24_028772, DVH24_035145, DVH24_008999, DVH24_038983 -> Clathrin adaptor activity, and NECAP, PHear domain
DVH24_018794, DVH24_019923, DVH24_035145, DVH24_008999, DVH24_038983 -> AP-2 adaptor complex, and Beta2-adaptin appendage, C-terminal sub-domain
DVH24_007046, DVH24_015641, DVH24_012322, DVH24_016708, DVH24_033675, DVH24_012931, DVH24_029395, DVH24_029866, DVH24_039647, DVH24_023564, DVH24_040825, DVH24_036481, DVH24_005779, DVH24_034730, DVH24_020121, DVH24_020768, DVH24_020877, DVH24_024154, DVH24_024352, DVH24_033557, DVH24_008693, DVH24_015828, DVH24_035686, DVH24_009071, DVH24_009568, DVH24_008091, DVH24_010191, DVH24_015071, DVH24_038449, DVH24_006351, DVH24_022934, DVH24_026481, DVH24_023086 -> AP-type membrane coat adaptor complex
DVH24_007046, DVH24_015641, DVH24_012322, DVH24_016708, DVH24_033675, DVH24_012931, DVH24_029395, DVH24_039647, DVH24_040825, DVH24_005779, DVH24_034730, DVH24_020121, DVH24_020768, DVH24_020877, DVH24_024352, DVH24_033557, DVH24_008693, DVH24_015828, DVH24_035686, DVH24_008091, DVH24_010191, DVH24_038449, DVH24_006351, DVH24_022934 -> AP-type membrane coat adaptor complex
DVH24_007046, DVH24_015641, DVH24_012322, DVH24_012931, DVH24_040825, DVH24_005779, DVH24_034730, DVH24_020121, DVH24_020877, DVH24_024352, DVH24_033557, DVH24_015828, DVH24_035686, DVH24_008091, DVH24_010191, DVH24_038449, DVH24_006351, DVH24_022934 -> Clathrin adaptor complex, and Clathrin-H-link
DVH24_007046, DVH24_012322, DVH24_012931, DVH24_034730, DVH24_020877, DVH24_033557, DVH24_015828, DVH24_010191, DVH24_038449, DVH24_006351, DVH24_022934 -> Lysosome Vesicle Biogenesis
DVH24_012931, DVH24_020877, DVH24_015828, DVH24_010191, DVH24_006351, DVH24_022934 -> Mixed, incl. Adaptor protein complex AP-4, epsilon subunit, and Clathrin, heavy chain
DVH24_007046, DVH24_012322, DVH24_034730, DVH24_033557, DVH24_038449 -> AP-1 adaptor complex, and Golgi to lysosome transport
DVH24_015641, DVH24_040825, DVH24_005779, DVH24_020121, DVH24_024352, DVH24_035686, DVH24_008091 -> LDL clearance, and Adaptin C-terminal domain
DVH24_029866, DVH24_023564, DVH24_036481, DVH24_024154, DVH24_009071, DVH24_009568, DVH24_015071, DVH24_023086 -> AP-3 adaptor complex, and AP-1 complex subunit sigma
DVH24_028035, DVH24_028178, DVH24_018746, DVH24_021274, DVH24_019044, DVH24_042719, DVH24_029614, DVH24_002038, DVH24_039593, DVH24_005010, DVH24_041559, DVH24_035070, DVH24_036856, DVH24_013184, DVH24_005886, DVH24_033018, DVH24_021873, DVH24_032332, DVH24_032480, DVH24_006858, DVH24_020396, DVH24_033097, DVH24_009567, DVH24_026756, DVH24_006407, DVH24_003866, DVH24_038540, DVH24_038877, DVH24_018366, DVH24_022381, DVH24_014468 -> mRNA decay by 3 to 5 exoribonuclease, and snRNA catabolic process
DVH24_012204, DVH24_019086, DVH24_033395, DVH24_021017, DVH24_039111, DVH24_017946 -> ADP-ribosylation factor GTPase-activating protein AGD14-like, and Longin domain
DVH24_028035, DVH24_028178, DVH24_018746, DVH24_021274, DVH24_019044, DVH24_029614, DVH24_002038, DVH24_039593, DVH24_005010, DVH24_041559, DVH24_035070, DVH24_036856, DVH24_013184, DVH24_005886, DVH24_021873, DVH24_032332, DVH24_032480, DVH24_020396, DVH24_033097, DVH24_026756, DVH24_006407, DVH24_003866, DVH24_038877, DVH24_018366, DVH24_022381, DVH24_014468 -> Nuclear exosome (RNase complex), and rRNA-processing arch domain
DVH24_035127, DVH24_042451, DVH24_013961, DVH24_009974, DVH24_025951 -> Mixed, incl. RNA recognition motif 2, and Synaptotagmin, SMP domain
DVH24_028035, DVH24_018746, DVH24_021274, DVH24_019044, DVH24_039593, DVH24_005010, DVH24_041559, DVH24_035070, DVH24_036856, DVH24_013184, DVH24_005886, DVH24_032332, DVH24_032480, DVH24_020396, DVH24_033097, DVH24_006407, DVH24_003866, DVH24_038877, DVH24_018366, DVH24_022381, DVH24_014468 -> Nuclear exosome (RNase complex)
DVH24_031011, DVH24_017203, DVH24_035240, DVH24_035237, DVH24_024294, DVH24_024304, DVH24_024289, DVH24_024299, DVH24_024301, DVH24_024318, DVH24_024327, DVH24_024306, DVH24_011541, DVH24_023223 -> Clathrin light chain
DVH24_028163, DVH24_028265, DVH24_012040, DVH24_015793, DVH24_012916, DVH24_012875, DVH24_019064, DVH24_042827, DVH24_019068, DVH24_019057, DVH24_019065, DVH24_036418, DVH24_003332, DVH24_041684, DVH24_027143, DVH24_009359, DVH24_028579, DVH24_032249, DVH24_020208, DVH24_021160, DVH24_008022, DVH24_010374, DVH24_011605, DVH24_014843, DVH24_002796, DVH24_015013, DVH24_038422, DVH24_006476, DVH24_006475, DVH24_026126, DVH24_018390, DVH24_026421 -> Mixed, incl. Dynamin central region, and Bap31/Bap29 transmembrane region
DVH24_028163, DVH24_012040, DVH24_015793, DVH24_012916, DVH24_012875, DVH24_042827, DVH24_019068, DVH24_019065, DVH24_036418, DVH24_003332, DVH24_041684, DVH24_027143, DVH24_009359, DVH24_028579, DVH24_020208, DVH24_021160, DVH24_010374, DVH24_011605, DVH24_014843, DVH24_002796, DVH24_015013, DVH24_038422, DVH24_006476, DVH24_006475, DVH24_026126, DVH24_018390, DVH24_026421 -> Mixed, incl. Bap31/Bap29 transmembrane region, and Vesicle uncoating
DVH24_028163, DVH24_012916, DVH24_042827, DVH24_019065, DVH24_003332, DVH24_041684, DVH24_027143, DVH24_009359, DVH24_020208, DVH24_021160, DVH24_011605, DVH24_014843, DVH24_002796, DVH24_038422, DVH24_006476, DVH24_006475, DVH24_026126, DVH24_018390, DVH24_026421 -> Mixed, incl. Gamma interferon inducible lysosomal thiol reductase GILT, and Vesicle uncoating
DVH24_012916, DVH24_042827, DVH24_019065, DVH24_041684, DVH24_027143, DVH24_020208, DVH24_014843, DVH24_038422, DVH24_006476, DVH24_006475, DVH24_026126, DVH24_026421 -> Mixed, incl. Gamma interferon inducible lysosomal thiol reductase GILT, and Vesicle uncoating
DVH24_012916, DVH24_042827, DVH24_014843, DVH24_006476, DVH24_006475, DVH24_026126 -> Vesicle uncoating, and Dynamin central region
